# Mannheimia granulomatis B 234/94

Carbohydrate-active enzymes of this genome, by CAZy family (locus or protein name [GenBank protein]).
Taxonomy ID: 85402
Lineage: cellular organisms; Bacteria; Pseudomonadati; Pseudomonadota; Gammaproteobacteria; Pasteurellales; Pasteurellaceae; Mannheimia
Glycoside Hydrolases (GH) in 18 proteins; GlycosylTransferases (GT) in 36 proteins; Carbohydrate Esterases (CE) in 2 proteins; Carbohydrate-Binding Modules (CBM) in 7 proteins

GH2 (1): A4G16_08030 [QIM67321.1]
GH3 (2): A4G16_06070 [QIM66967.1]; A4G16_07880 [QIM67292.1]
GH23 (3): A4G16_09950 [QIM67652.1]; A4G16_04825 [QIM66742.1]; A4G16_07115 [QIM67155.1]
GH24 (1): A4G16_02310 [QIM66287.1]
GH32 (1): A4G16_08375 [QIM67376.1]
GH33 (1): A4G16_03800 [QIM66553.1]
GH35 (1): A4G16_01420 [QIM66131.1]
GH77 (1): A4G16_00905 [QIM66031.1]
GH102 (1): A4G16_03060 [QIM66428.1]
GH103 (1): A4G16_04790 [QIM66737.1]
GH165 (1): A4G16_02460 [QIM66313.1]
GHnc (1): A4G16_08160 [QIM67342.1]
GT2 (7): A4G16_09580 (fragment) [QIM67893.1]; A4G16_01510 [QIM66143.1]; A4G16_01295 [QIM66108.1]; A4G16_08190 [QIM67347.1]; A4G16_01515 (fragment) [QIM67806.1]; A4G16_03025 [QIM66421.1]; A4G16_01300 [QIM66109.1]
GT4 (2): A4G16_05645 [QIM67853.1]; A4G16_05640 [QIM66890.1]
GT5 (1): A4G16_02905 [QIM66397.1]
GT8 (1): A4G16_05240 [QIM66817.1]
GT9 (5): A4G16_01095 [QIM66069.1]; A4G16_05625 [QIM66887.1]; A4G16_03030 [QIM66422.1]; A4G16_07510 [QIM67222.1]; A4G16_07515 [QIM67223.1]
GT19 (1): A4G16_08350 [QIM67373.1]
GT25 (2): A4G16_05635 [QIM66889.1]; A4G16_01285 [QIM66106.1]
GT26 (1): A4G16_10700 [QIM67792.1]
GT28 (1): A4G16_07185 [QIM67164.1]
GT30 (1): A4G16_06180 [QIM66986.1]
GT32 (1): A4G16_09055 [QIM67497.1]
GT35 (1): A4G16_02910 [QIM66398.1]
GT41 (1): A4G16_10025 [QIM67663.1]
GT51 (3): A4G16_08650 [QIM67427.1]; A4G16_06545 [QIM67054.1]; A4G16_03825 [QIM66558.1]
GT52 (2): A4G16_01280 [QIM66105.1]; A4G16_01500 [QIM66141.1]
GT56 (1): A4G16_10690 [QIM67790.1]
GT119 (2): A4G16_07190 [QIM67165.1]; A4G16_09420 [QIM67562.1]
GT120 (1): A4G16_10695 [QIM67791.1]
GT121 (1): A4G16_01530 [QIM66146.1]
GT129 (1): A4G16_01290 [QIM66107.1]
CE9 (1): A4G16_01785 [QIM66195.1]
CE11 (1): A4G16_07155 [QIM67158.1]
CBM40+GH33 (1): A4G16_10650 [QIM67783.1]
CBM48+GH13 (2): A4G16_02890 [QIM66395.1]; A4G16_02895 [QIM67818.1]
CBM50 (4): A4G16_07590 [QIM67237.1]; A4G16_07580 [QIM67235.1]; A4G16_06160 [QIM66982.1]; A4G16_07285 [QIM67183.1]